Organism: Corynebacterium pilosum. Proteins placed by automatic annotation (unreviewed entries).

Member: glycine hydroxymethyltransferase (EC 2.1.2.1). Genes: glyA1 (NCTC11862_01894, A0A376CNI8)
  (6R)-5,10-methylene-5,6,7,8-tetrahydrofolate + glycine + H2O = (6S)-5,6,7,8-tetrahydrofolate + L-serine [RHEA:15481]
Member: methylenetetrahydrofolate reductase (NADH) (EC 1.5.1.54); methylenetetrahydrofolate reductase [NAD(P)H] (EC 1.5.1.20). Genes: metF (NCTC11862_01026, A0A376CLU3)
  (6S)-5-methyl-5,6,7,8-tetrahydrofolate + NAD(+) = (6R)-5,10-methylene-5,6,7,8-tetrahydrofolate + NADH + H(+) [RHEA:19821]
Member: formate--tetrahydrofolate ligase (EC 6.3.4.3). Genes: fhs (NCTC11862_02269, A0A376CPN2)
  (6S)-5,6,7,8-tetrahydrofolate + formate + ATP = (6R)-10-formyltetrahydrofolate + ADP + phosphate [RHEA:20221]
Member: methenyltetrahydrofolate cyclohydrolase (EC 3.5.4.9); methylenetetrahydrofolate dehydrogenase (NADP(+)) (EC 1.5.1.5). Genes: folD (NCTC11862_01528, A0A376CNP8)
  (6R)-5,10-methenyltetrahydrofolate + H2O = (6R)-10-formyltetrahydrofolate + H(+) [RHEA:23700]
  (6R)-5,10-methylene-5,6,7,8-tetrahydrofolate + NADP(+) = (6R)-5,10-methenyltetrahydrofolate + NADPH [RHEA:22812]

Pathway: tetrahydrofolate interconversion (one-carbon metabolism) in Corynebacterium pilosum.
